Carbohydrate-active enzymes of one genome, by CAZy family (locus or protein name [GenBank protein]).
Glycoside Hydrolases (GH) in 30 proteins; GlycosylTransferases (GT) in 28 proteins; Carbohydrate Esterases (CE) in 3 proteins; Carbohydrate-Binding Modules (CBM) in 11 proteins

GH1
  SOL79_00615 (LacG) [XMB95849.1]
  SOL79_01025 [XMB95928.1]
  SOL79_02930 [XMB96273.1]
GH2
  SOL79_07345 [XMB95115.1]
GH4
  SOL79_07545 [XMB95151.1]
GH13
  SOL79_05000 (TreC) [XMB96660.1]
GH16
  SOL79_07550 [XMB95152.1]
GH20
  SOL79_04675 [XMB96600.1]
GH23
  SOL79_00920 [XMB95908.1]
GH25
  SOL79_02655 [XMB96224.1]
  SOL79_02600 [XMB96213.1]
GH29
  SOL79_04630 [XMB96591.1]
GH32
  SOL79_07590 [XMB95160.1]
GH33
  SOL79_07300 [XMB95107.1]
GH35
  SOL79_08530 [XMB95316.1]
GH38
  SOL79_05040 [XMB96667.1]
  SOL79_04685 [XMB96602.1]
GH77
  SOL79_04285 (MalQ) [XMB96526.1]
  SOL79_06715 (MalQ) [XMB95004.1]
GH85+CBM32
  SOL79_00570 [XMB95840.1]
GH92
  SOL79_04695 [XMB96604.1]
GH95
  SOL79_10665 [XMB95710.1]
GH101+CBM32+GH20
  SOL79_04965 [XMB96653.1]
GH123
  SOL79_07335 [XMB95113.1]
GH125
  SOL79_04690 [XMB96603.1]
GT2
  SOL79_03015 [XMB96288.1]
  SOL79_03000 [XMB96285.1]
  SOL79_09725 [XMB95536.1]
  SOL79_09715 [XMB95534.1]
  SOL79_09570 [XMB95506.1]
  SOL79_09600 [XMB95512.1]
  SOL79_06660 [XMB94995.1]
  SOL79_09550 [XMB95502.1]
GT4
  SOL79_09585 [XMB95509.1]
  SOL79_02955 (GtfA) [XMB96278.1]
  SOL79_09020 [XMB95406.1]
  SOL79_09565 [XMB95505.1]
  SOL79_09025 [XMB95407.1]
GT5
  SOL79_09765 (GlgA) [XMB95544.1]
GT8
  SOL79_02950 (GtfB) [XMB96277.1]
  SOL79_07475 [XMB95138.1]
GT28
  SOL79_08750 [XMB95354.1]
GT35
  SOL79_04280 (GlgP) [XMB96525.1]
  SOL79_01770 [XMB96068.1]
GT51
  SOL79_08270 (Pbp1A) [XMB96773.1]
  SOL79_05675 (Pbp1B) [XMB94844.1]
  SOL79_04825 (Pbp2A) [XMB96745.1]
GT101+GT2
  SOL79_03005 [XMB96286.1]
GT113
  SOL79_03010 [XMB96287.1]
GT119
  SOL79_02035 [XMB96115.1]
  SOL79_02630 [XMB96219.1]
GT131
  SOL79_09730 [XMB95537.1]
CE4
  SOL79_08925 [XMB95388.1]
CE7
  SOL79_07275 [XMB95102.1]
CE9
  SOL79_07635 (NagA) [XMB95169.1]
CBM40+GH33+GH33
  SOL79_10305 [XMB95645.1]
CBM41+CBM41+CBM48+GH13
  SOL79_01675 [XMB96052.1]
CBM48+GH13
  SOL79_09760 (GlgB) [XMB95543.1]
CBM50
  SOL79_03170 [XMB96315.1]
  SOL79_06595 [XMB94982.1]
  SOL79_00460 [XMB95821.1]
CBM68+CBM48+GH13
  SOL79_06685 (PulA) [XMB94998.1]

This is Streptococcus sp. VEG1o.